Organism: Ascidiaceihabitans donghaensis. Proteins placed by automatic annotation (unreviewed entries).

Member: UDP-glucose 4-epimerase (EC 5.1.3.2). Genes: galE_1 (ASD8599_00196, A0A2R8B8W9)
  UDP-alpha-D-glucose = UDP-alpha-D-galactose [RHEA:22168]

Pathway: galactose metabolism (carbohydrate metabolism) in Ascidiaceihabitans donghaensis.
